7,8-dihydroneopterin triphosphate biosynthesis in Alicyclobacillus tolerans

Class: Cofactor biosynthesis. Proteins placed by automatic annotation (unreviewed entries).

Sub-pathway: 7,8-dihydroneopterin triphosphate from GTP
Step 1 of 1: GTP cyclohydrolase I (EC 3.5.4.16). Genes: folE (SAMN05443507_10284, A0A1M6L2V6)
  GTP + H2O = 7,8-dihydroneopterin 3'-triphosphate + formate + H(+) [RHEA:17473]
